One subsystem of EMBL GEMs Eubacterium xylanophilum ATCC 35991, a genome-scale metabolic model of Eubacterium xylanophilum ATCC 35991: 3 reactions and 2 genes.
The model file names no subsystems; reactions are grouped by the subsystem or pathway that their identifiers have in BiGG, VMH, KEGG or MetaCyc, so a group may be only a fragment of its pathway.

reaction | equation | compartment | EC | gene rule | PMID
L-2,3,4,5-tetrahydrodipicolinate N2-acetyltransferase | Acetyl-CoA + H2O + 2,3,4,5-Tetrahydrodipicolinate => CoA + N-Acetyl-L-2-amino-6-oxopimelate | cytosol | 2.3.1.89 | WP_084554877.1 | -
E N-acetyl-L,L-diaminopimelate aminotransferase | L-Glutamate + N-Acetyl-L-2-amino-6-oxopimelate <=> 2-Oxoglutarate + N6-Acetyl-LL-2,6-diaminoheptanedioate | cytosol | 2.6.1.- | WP_026835855.1 | -
N-acetyl-L,L-diaminopimelate deacetylase | H2O + N6-Acetyl-LL-2,6-diaminoheptanedioate <=> LL-2,6-Diaminoheptanedioate + Acetate | cytosol | 3.5.1.47 | - | -

Genes: WP_026835855.1, WP_084554877.1

Subsystem: Lysine biosynthesis